CTP biosynthesis via de novo pathway in Levilactobacillus senmaizukei DSM 21775 = NBRC 103853

Class: Pyrimidine metabolism. Proteins placed by automatic annotation (unreviewed entries).

Sub-pathway: UDP from UMP (UMPK route)
Step 1 of 1: UMP kinase (EC 2.7.4.22). Genes: pyrH (FD13_GL001489, A0A0R2DFK3)
  UMP + ATP = UDP + ADP [RHEA:24400]

Sub-pathway: CTP from UDP
Step 2 of 2: CTP synthase (glutamine hydrolyzing) (EC 6.3.4.2). Genes: pyrG (FD13_GL001145, A0A0R2DEA8)
  UTP + L-glutamine + ATP + H2O = CTP + L-glutamate + ADP + phosphate + 2 H(+) [RHEA:26426]
  UTP + NH4(+) + ATP = CTP + ADP + phosphate + 2 H(+) [RHEA:16597]
  L-glutamine + H2O = L-glutamate + NH4(+) [RHEA:15889]
